Organism: Sequoiadendron giganteum
Source: MapMan bin assignment (PLAZA 5.0)

P1 family (16):
SEGI_00269, SEGI_05205, SEGI_12445, SEGI_13611, SEGI_14879, SEGI_15285, SEGI_16533, SEGI_23565, SEGI_23818, SEGI_27454, SEGI_27805, SEGI_31084, SEGI_31984, SEGI_37469, SEGI_37969, SEGI_38217

P2 family (12):
SEGI_06398, SEGI_00929, SEGI_24930, SEGI_12721, SEGI_34330, SEGI_39528, SEGI_06064, SEGI_26984, SEGI_23524, SEGI_38384, SEGI_05024, SEGI_19937

P3 family (7):
SEGI_41035, SEGI_13082, SEGI_14449, SEGI_29580, SEGI_19491, SEGI_32818, SEGI_27607

P4 family (12):
SEGI_03152 SEGI_03337 SEGI_03837 SEGI_07062 SEGI_07635 SEGI_13619 SEGI_15879 SEGI_27378 SEGI_28753 SEGI_30969 SEGI_32001 SEGI_35077

P5 family (3):
SEGI_06157, SEGI_11553, SEGI_29105

MapMan bin: Solute transport > primary active transport > P-type ATPase superfamily
Identifier: 24.1.2
Parent bin: Solute transport > primary active transport
Child terms with annotated genes: Solute transport > primary active transport > P-type ATPase superfamily > P1 family (16); Solute transport > primary active transport > P-type ATPase superfamily > P2 family (12); Solute transport > primary active transport > P-type ATPase superfamily > P3 family (7); Solute transport > primary active transport > P-type ATPase superfamily > P4 family (12); Solute transport > primary active transport > P-type ATPase superfamily > P5 family (3)
